Organism: Roseovarius bejariae. Proteins placed by automatic annotation (unreviewed entries).

Member: glutathione gamma-glutamate hydrolase (EC 3.4.19.13); gamma-glutamyltransferase (EC 2.3.2.2). Genes: ggt (FDP25_13145, A0A844CP47)
  glutathione + H2O = L-cysteinylglycine + L-glutamate [RHEA:28807]
  an S-substituted glutathione + H2O = an S-substituted L-cysteinylglycine + L-glutamate [RHEA:59468]
  an N-terminal (5-L-glutamyl)-[peptide] + an alpha-amino acid = 5-L-glutamyl amino acid + an N-terminal L-alpha-aminoacyl-[peptide] [RHEA:23904]

Pathway: glutathione metabolism (sulfur metabolism) in Roseovarius bejariae.
